NADP biosynthesis

Organism: Cajanus Cajan
Source: PigeonpeaCyc enzyme list, placed on PMN pathways by enzyme name (computationally predicted pathway/genome database)

Identifier: PWY-8148
Pathway class: NAD Metabolism
Linked pathways: NAD+ -> NAD Biosynthesis
Evidence in the reference record: experimental

Steps:
1. NAD+ + ATP => H+ + NADP+ + ADP (EC 2.7.1, 2.7.1.23; NAD-KIN-RXN)
   enzyme: NAD kinase, encoded by CAJAN_42957.1, CAJAN_08939.1, CAJAN_33518.1, CAJAN_21025.1

Genes (4): CAJAN_42957.1, CAJAN_08939.1, CAJAN_33518.1, CAJAN_21025.1
